Isoleucine Biosynthesis (SMP0400194, PW411299)

Organism: Veillonella dispar ATCC 17748
Category: Metabolite Pathway / Metabolic
Propagated by homology from SMP0000838

Description:
Isoleucine biosynthesis begins with L-threonine from the threonine biosynthesis pathway. L-threonine interacts with threonine dehydratase biosynthetic releasing water, a hydrogen ion and (2Z)-2-aminobut-2-enoate. The latter is isomerized into a 2-iminobutanoate which interacts with water and a hydrogen ion spontaneously, resulting in the release of ammonium and 2-ketobutyric acid. 2-ketobutyric acid reacts with pyruvic acid and hydrogen ions through an acetohydroxybutanoate synthase / acetolactate synthase 2 resulting in carbon dioxide and (S)-2-Aceto-2-hydroxybutanoic acid. (S)-2-Aceto-2-hydroxybutanoic acid is reduced by an NADPH driven acetohydroxy acid isomeroreductase releasing NADP and acetohydroxy acid isomeroreductase. The latter compound is dehydrated by a dihydroxy acid dehydratase resulting in 3-methyl-2-oxovaleric acid. This compound reacts in a reversible reaction with L-glutamic acid through a Branched-chain-amino-acid aminotransferase resulting in oxoglutaric acid and L-isoleucine. L-isoleucine can also be transported into the cytoplasm through two different methods: a branched chain amino acid ABC transporter or a branched chain amino acid transporter BrnQy.

Reactions among these elements:
1.  (2Z)-2-aminobut-2-enoate => 2-iminobutanoate
2. 2-iminobutanoate + Water + Hydrogen Ion => Ammonium + 2-Ketobutyric acid
3. 3-Methyl-2-oxovaleric acid <=> 2-Keto-3-methyl-valerate

Proteins:
Ketol-acid reductoisomerase (NADP(+)); Dihydroxy-acid dehydratase

Genes in the diagram:
ilvN, ilvB

Compounds and other labels in the diagram:
 (2Z)-2-aminobut-2-enoate; (R) 2,3-Dihydroxy-3-methylvalerate; (S)-2-Aceto-2-hydroxybutanoic acid; 2-iminobutanoate; 2-Keto-3-methyl-valerate; 2-Ketobutyric acid; 3-Methyl-2-oxovaleric acid; Adenosine diphosphate; Adenosine triphosphate; Amino acid; Ammonium; Carbon dioxide; Hydrogen Ion; L-Glutamic acid; L-Isoleucine; L-Threonine; NADP; NADPH; Oxoglutaric acid; Phosphate; Protein; Pyruvic acid; Sodium; Water